Pathway: Pyruvate metabolism - Liquorilactobacillus hordei
KEGG pathway lhw00620
Organism: Liquorilactobacillus hordei (Prokaryotes > Bacteria > Bacilli > Liquorilactobacillus)
Genes are placed on KEGG's reference pathway by orthology. The organism may not use every step.
Class: Metabolism > Carbohydrate metabolism

Pyruvate oxidation, pyruvate => acetyl-CoA (module M00307, complete in this genome)
Step 1: Pyruvate + Thiamin diphosphate => 2-(alpha-Hydroxyethyl)thiamine diphosphate. Pyruvate + Thiamin diphosphate <=> 2-(alpha-Hydroxyethyl)thiamine diphosphate + CO2 (R00014, EC 1.2.4.1). Catalysed by pyruvate dehydrogenase E1 component subunit alpha: BSQ49_00265; pyruvate dehydrogenase E1 component subunit beta: BSQ49_00270.
Step 2: 2-(alpha-Hydroxyethyl)thiamine diphosphate + Enzyme N6-(lipoyl)lysine <=> [Dihydrolipoyllysine-residue acetyltransferase] S-acetyldihydrolipoyllysine + Thiamin diphosphate (R03270, EC 1.2.4.1). Catalysed by pyruvate dehydrogenase E1 component subunit alpha: BSQ49_00265; pyruvate dehydrogenase E1 component subunit beta: BSQ49_00270.
Step 3: [Dihydrolipoyllysine-residue acetyltransferase] S-acetyldihydrolipoyllysine <=> Acetyl-CoA + Enzyme N6-(dihydrolipoyl)lysine. Acetyl-CoA + Enzyme N6-(dihydrolipoyl)lysine <=> CoA + [Dihydrolipoyllysine-residue acetyltransferase] S-acetyldihydrolipoyllysine (R02569, EC 2.3.1.12). Catalysed by pyruvate dehydrogenase E2 component (dihydrolipoyllysine-residue acetyltransferase): BSQ49_09680, BSQ49_00275.
* Alternative to steps 1-3: Pyruvate => Acetyl-CoA. Pyruvate + CoA + NAD+ <=> Acetyl-CoA + CO2 + NADH + H+ (R00209, EC 1.2.1.104). Catalysed by pyruvate dehydrogenase E1 component subunit alpha: BSQ49_00265; pyruvate dehydrogenase E1 component subunit beta: BSQ49_00270; dihydrolipoyl dehydrogenase: BSQ49_00280, BSQ49_09695; pyruvate dehydrogenase E2 component (dihydrolipoyllysine-residue acetyltransferase): BSQ49_09680, BSQ49_00275.
Step 4: Enzyme N6-(dihydrolipoyl)lysine <=> Enzyme N6-(lipoyl)lysine. Enzyme N6-(dihydrolipoyl)lysine + NAD+ <=> Enzyme N6-(lipoyl)lysine + NADH + H+ (R07618, EC 1.8.1.4). Catalysed by dihydrolipoyl dehydrogenase: BSQ49_00280, BSQ49_09695.

Phosphate acetyltransferase-acetate kinase pathway, acetyl-CoA => acetate (module M00579, complete in this genome)
Step 1: Acetyl-CoA <=> Acetyl phosphate. Acetyl-CoA + Orthophosphate <=> CoA + Acetyl phosphate (R00230, EC 2.3.1.8). Catalysed by phosphate acetyltransferase: BSQ49_03225.
Step 2: Acetyl phosphate <=> Acetate. ATP + Acetate <=> ADP + Acetyl phosphate (R00315, EC 2.7.2.1). Catalysed by acetate kinase: BSQ49_02260, BSQ49_03440, BSQ49_08260, BSQ49_09540.

Further reactions
* Phosphoenolpyruvate => Pyruvate. ATP + Pyruvate <=> ADP + Phosphoenolpyruvate (R00200, EC 2.7.1.40). Catalysed by pyruvate kinase: BSQ49_06445.
* Pyruvate => Acetyl phosphate. Pyruvate + Orthophosphate + Oxygen <=> Acetyl phosphate + Hydrogen peroxide + CO2 (R00207, EC 1.2.3.3). Catalysed by pyruvate oxidase: BSQ49_00895, BSQ49_08970.
* Acetyl phosphate => Acetate. Acetyl phosphate + H2O <=> Acetate + Orthophosphate (R00317, EC 3.6.1.7). Catalysed by acylphosphatase: BSQ49_04840.
* Acetyl-CoA + Formate <=> Pyruvate. Acetyl-CoA + Formate <=> CoA + Pyruvate (R00212, EC 2.3.1.54). Catalysed by formate C-acetyltransferase: BSQ49_04050.
* Pyruvate => Oxaloacetate. ATP + Pyruvate + HCO3- <=> ADP + Orthophosphate + Oxaloacetate (R00344, EC 6.4.1.1). Catalysed by pyruvate carboxylase: BSQ49_07335.
* Acetyl-CoA => Malonyl-CoA. ATP + Acetyl-CoA + HCO3- <=> ADP + Orthophosphate + Malonyl-CoA (R00742, EC 6.4.1.2). Catalysed by acetyl-CoA carboxylase, biotin carboxylase subunit: BSQ49_01270, BSQ49_03630; acetyl-CoA carboxylase carboxyl transferase subunit alpha: BSQ49_03640; acetyl-CoA carboxylase carboxyl transferase subunit beta: BSQ49_03635; acetyl-CoA carboxylase biotin carboxyl carrier protein: BSQ49_01275, BSQ49_03620.
* Acetyl-CoA => alpha-Isopropylmalate. alpha-Isopropylmalate + CoA <=> Acetyl-CoA + 3-Methyl-2-oxobutanoic acid + H2O (R01213, EC 2.3.3.13). Catalysed by 2-isopropylmalate synthase: BSQ49_03200.
* Pyruvate <=> (R)-Lactate. (R)-Lactate + Quinone <=> Pyruvate + Hydroquinone (R11591, EC 1.1.5.12). Catalysed by D-lactate dehydrogenase (quinone): BSQ49_09470.
* (R)-Lactate <=> Pyruvate. (R)-Lactate + NAD+ <=> Pyruvate + NADH + H+ (R00704, EC 1.1.1.28). Catalysed by D-lactate dehydrogenase (quinone): BSQ49_09470; D-lactate dehydrogenase: BSQ49_02390, BSQ49_06755, BSQ49_08200.
* Phosphoenolpyruvate => Pyruvate. Nucleoside triphosphate + Pyruvate <=> NDP + Phosphoenolpyruvate (R02320, EC 2.7.1.40). Catalysed by pyruvate kinase: BSQ49_06445.
* (S)-Malate <=> Fumarate. (S)-Malate <=> Fumarate + H2O (R01082, EC 4.2.1.2). Catalysed by fumarate hydratase, class II: BSQ49_00600.
* (S)-Malate => (S)-Lactate. (S)-Malate <=> (S)-Lactate + CO2 (R11074, EC 4.1.1.101). Catalysed by malolactic enzyme: BSQ49_00010, BSQ49_01295.
* (S)-Lactate <=> Pyruvate. (S)-Lactate + NAD+ <=> Pyruvate + NADH + H+ (R00703, EC 1.1.1.27). Catalysed by L-lactate dehydrogenase: BSQ49_00225, BSQ49_01840, BSQ49_02565.
* (S)-Lactate <=> (R)-Lactate (R01450, EC 5.1.2.1). Catalysed by lactate racemase: BSQ49_00445, BSQ49_08390.
* Acetaldehyde <=> Acetyl-CoA. Acetaldehyde + CoA + NAD+ <=> Acetyl-CoA + NADH + H+ (R00228, EC 1.2.1.10). Catalysed by acetaldehyde dehydrogenase / alcohol dehydrogenase: BSQ49_09535.
* Ethanol <=> Acetaldehyde. Ethanol + NAD+ <=> Acetaldehyde + NADH + H+ (R00754, EC 1.1.1.1). Catalysed by acetaldehyde dehydrogenase / alcohol dehydrogenase: BSQ49_09535.

Modules complete in this genome
* Phosphate acetyltransferase-acetate kinase pathway, acetyl-CoA => acetate (M00579)
* Pyruvate oxidation, pyruvate => acetyl-CoA (M00307)
